One subsystem of EMBL GEMs Sulfurihydrogenibium yellowstonense SS 5, a genome-scale metabolic model of Sulfurihydrogenibium yellowstonense SS 5: 24 reactions and 19 genes.
The model file names no subsystems; reactions are grouped by the subsystem or pathway that their identifiers have in BiGG, VMH, KEGG or MetaCyc, so a group may be only a fragment of its pathway.

- N2-Acetyl-L-ornithine + H2O -> Acetate + Ornithine in the cytosol. Acetylornithine deacetylase (EC 3.5.1.16), no gene assigned.
- Carbamoyl phosphate + Ornithine <-> L-Citrulline + H+ + Phosphate in the cytosol. Ornithine carbamoyltransferase (EC 2.1.3.3), encoded by WP_007547337.1.
- L-Aspartate + ATP + L-Citrulline -> AMP + N(omega)-(L-Arginino)succinate + H+ + Diphosphate in the cytosol. Argininosuccinate synthase (EC 6.3.4.5), encoded by WP_007547322.1.
- N(omega)-(L-Arginino)succinate <-> L-Arginine + Fumarate in the cytosol. Argininosuccinate lyase (EC 4.3.2.1), encoded by WP_007547978.1.
- 2-Oxoglutarate + Ornithine -> L-Glutamate + L-Glutamate 5-semialdehyde in the cytosol. Ornithine transaminase (EC 2.6.1.13), encoded by WP_007547838.1.
- L-Glutamate 5-semialdehyde -> 1-Pyrroline-5-carboxylate + H+ + H2O in the cytosol. L-glutamate 5-semialdehyde dehydratase (spontaneous), spontaneous (no gene).
- 1-Pyrroline-5-carboxylate + 2 H+ + NADPH -> NADP+ + L-Proline in the cytosol. Pyrroline-5-carboxylate reductase (EC 1.5.1.2), encoded by WP_007547459.1.
- 1-Pyrroline-5-carboxylate + 2 H+ + NADH -> NAD+ + L-Proline in the cytosol. Pyrroline-5-carboxylate reductase(nadh) (EC 1.5.99.8), encoded by WP_007547459.1.
- Acetyl-CoA + L-Glutamate -> N-Acetyl-L-glutamate + CoA + H+ in the cytosol. N-acetylglutamate synthase (EC 2.3.1.1), encoded by WP_007547048.1 or WP_007547061.1.
- N-Acetyl-L-glutamate + ATP -> N-Acetyl-L-glutamyl 5-phosphate + ADP in the cytosol. Acetylglutamate kinase (EC 2.7.2.8), no gene assigned.
- N-Acetyl-L-glutamate 5-semialdehyde + NADP+ + Phosphate <-> N-Acetyl-L-glutamyl 5-phosphate + H+ + NADPH in the cytosol. N-acetyl-g-glutamyl-phosphate reductase (EC 1.2.1.38), encoded by WP_007547389.1.
- N2-Acetyl-L-ornithine + 2-Oxoglutarate <-> N-Acetyl-L-glutamate 5-semialdehyde + L-Glutamate in the cytosol. Acetylornithine transaminase (EC 2.6.1.11), encoded by WP_007547838.1.
- ATP + L-Glutamate -> ADP + L-Glutamate 5-phosphate in the cytosol. Glutamate 5-kinase (EC 2.7.2.11), encoded by WP_007546405.1.
- L-Glutamate 5-phosphate + H+ + NADPH -> L-Glutamate 5-semialdehyde + NADP+ + Phosphate in the cytosol. Glutamate-5-semialdehyde dehydrogenase (EC 1.2.1.41), encoded by WP_007545854.1.
- L-Glutamate + 2-keto-4-methylthiobutyrate -> 2-Oxoglutarate + L-Methionine in the cytosol. 2-keto-4-methylthiobutyrate transamination (EC 2.6.1.5, 2.6.1.57), no gene assigned.
- 4-Aminobutanoate + 2-Oxoglutarate -> L-Glutamate + Succinic semialdehyde in the cytosol. 4-aminobutyrate transaminase (EC 2.6.1.19), encoded by WP_007547838.1 or WP_043989012.1.
- H2O + NADP+ + Succinic semialdehyde -> 2 H+ + NADPH + Succinate in the cytosol. Succinate-semialdehyde dehydrogenase (NADP) (EC 1.2.1.79), encoded by WP_007545773.1.
- S-Adenosyl-L-methionine + H+ -> S-Adenosylmethioninamine + CO2 in the cytosol. Adenosylmethionine decarboxylase (EC 4.1.1.50), encoded by WP_007545558.1.
- S-Adenosylmethioninamine + Putrescine -> 5-Methylthioadenosine + H+ + Spermidine in the cytosol. Spermidine synthase (EC 2.5.1.16), encoded by WP_007546680.1.
- 5-Methylthioadenosine + Phosphate -> Adenine + 5-Methylthio-5-deoxy-D-ribose 1-phosphate in the cytosol. 5  methylthioadenosine phosphorylase (EC 2.4.2.28), encoded by WP_007546193.1.
- 5-Methylthio-5-deoxy-D-ribose 1-phosphate <-> 5-Methylthio-5-deoxy-D-ribulose 1-phosphate in the cytosol. 5-methylthioribose-1-phosphate isomerase (EC 5.3.1.23), encoded by WP_007546045.1.
- 5-Methylthio-5-deoxy-D-ribulose 1-phosphate -> H2O + 2,3-diketo-5-methylthio-1-phosphopentane in the cytosol. 5-Methylthio-5-deoxy-D-ribulose 1-phosphate dehydratase (EC 4.2.1.109), no gene assigned.
- 3 H2O + 2 NAD+ + 2,3-diketo-5-methylthio-1-phosphopentane -> Formate + 4 H+ + 2 NADH + Phosphate + 2-keto-4-methylthiobutyrate in the cytosol. 2,3-diketo-5-methylthio-1-phosphopentane degradation reaction, no gene assigned.
- 2 ATP + L-Glutamine + H2O + Bicarbonate -> 2 ADP + Carbamoyl phosphate + L-Glutamate + 2 H+ + Phosphate in the cytosol. Carbamoyl-phosphate synthase (glutamine-hydrolysing) (EC 6.3.5.5), encoded by WP_007546065.1 or WP_007547106.1 or (WP_007545399.1 and WP_007546065.1) or (WP_007546065.1 and WP_007547106.1).

Subsystem: Arginine and proline metabolism